MapMan bin: Redox homeostasis > ascorbate-based redox regulation > glutathione reductase (GR)
Species: Utricularia gibba
Database: MapMan bin assignment (PLAZA 5.0)
Identifier: 10.5.4
Parent bin: Redox homeostasis > ascorbate-based redox regulation

Genes assigned to this bin (3):
- unitig_8.g3731
- unitig_749.g13816
- unitig_26.g9778
